Pathway: C5-Branched dibasic acid metabolism - Streptomyces nodosus
KEGG pathway snq00660
Organism: Streptomyces nodosus (Prokaryotes > Bacteria > Actinomycetota > Streptomyces)
Genes are placed on KEGG's reference pathway by orthology. The organism may not use every step.
Class: Metabolism > Carbohydrate metabolism

[Isoleucine biosynthesis, pyruvate => 2-oxobutanoate (module M00535, partly present)]
1. Pyruvate => (R)-2-Methylmalate. Reaction R07399. No gene is listed for this step.
2. (R)-2-Methylmalate <=> 2-Methylmaleate. (R)-2-Methylmalate <=> 2-Methylmaleate + H2O (R03896, EC 4.2.1.35). Catalysed by 3-isopropylmalate/(R)-2-methylmalate dehydratase large subunit: leuC (CP978_23920); 3-isopropylmalate/(R)-2-methylmalate dehydratase small subunit: leuD (CP978_23925).
3. 2-Methylmaleate <=> D-erythro-3-Methylmalate. 2-Methylmaleate + H2O <=> D-erythro-3-Methylmalate (R03898, EC 4.2.1.35). Catalysed by 3-isopropylmalate/(R)-2-methylmalate dehydratase large subunit: leuC; 3-isopropylmalate/(R)-2-methylmalate dehydratase small subunit: leuD.
4. D-erythro-3-Methylmalate <=> 2-Oxobutanoate. 2-Oxobutanoate + CO2 + NADH + H+ <=> D-erythro-3-Methylmalate + NAD+ (R00994, EC 1.1.1.85). Catalysed by 3-isopropylmalate dehydrogenase: CP978_23740.

[Further reactions]
* Pyruvate => Parapyruvate. Parapyruvate <=> 2 Pyruvate (R00008, EC 4.1.3.17). Catalysed by 4-hydroxy-4-methyl-2-oxoglutarate aldolase: CP978_00935.
* Pyruvate => (S)-2-Acetolactate. (S)-2-Acetolactate + CO2 <=> 2 Pyruvate (R00226, EC 2.2.1.6). Catalysed by acetolactate synthase I/II/III large subunit: CP978_01535, CP978_12830, CP978_23690; acetolactate synthase I/III small subunit: ilvN (CP978_23695).
* L-threo-3-Methylaspartate <=> L-Glutamate (R00262, EC 5.4.99.1). Catalysed by methylaspartate mutase sigma subunit: CP978_29015, CP978_34540; methylaspartate mutase epsilon subunit: CP978_29020, CP978_34535.
* Itaconate <=> Itaconyl-CoA. ATP + Itaconate + CoA <=> ADP + Orthophosphate + Itaconyl-CoA (R02404, EC 6.2.1.5). Catalysed by succinyl-CoA synthetase alpha subunit: sucD (CP978_20595); succinyl-CoA synthetase beta subunit: CP978_20590.

[Compounds on the reference map, across all species]
Pyruvate; Acetyl-CoA; L-Glutamate; 2-Oxoglutarate; Acetate; Glyoxylate; Propanoyl-CoA; 2-Oxobutanoate; cis-Aconitate; Itaconate; Itaconyl-CoA; 4-Methylene-L-glutamate; (R)-Acetoin; (3S)-Citramalyl-CoA; 4-Methylene-L-glutamine; Mesaconate; 2-Methylmaleate; trans-Aconitate; (R)-2-Methylmalate; (S)-2-Methylmalate; 2-Hydroxyglutarate; Propanoyl phosphate; L-threo-3-Methylaspartate; (S)-2-Acetolactate; L-erythro-3-Methylmalyl-CoA; 2-Methylfumaryl-CoA; L-threo-3-Methylmalate; Methyloxaloacetate; D-threo-3-Methylmalate; D-erythro-3-Methylmalate; Parapyruvate; 4-Hydroxy-4-methylglutamate; 4-Methylene-2-oxoglutarate; 4-Methyl-L-glutamate; 2-Hydroxyparaconate

[Related pathways]
* Glycolysis / Gluconeogenesis; Citrate cycle (TCA cycle); Alanine, aspartate and glutamate metabolism; Valine, leucine and isoleucine biosynthesis; Pyruvate metabolism; Propanoate metabolism; Nicotinate and nicotinamide metabolism
